Organism: Megasphaera elsdenii DSM 20460
Category: Metabolite Pathway / Metabolic
Propagated by homology from SMP0000774

## Summary
2,3-Dihydroxybenzoate, also known as 2-pyrochatechuic acid or hypogallic acid, is a phenol compound found in bacteria that can be a component of siderophores. These are compounds that strongly bind iron molecules and allow them to be taken up and used by the bacteria in cases of iron scarcity. An example of a siderophore in E. coli is enterobactin, which can be produced from 2,3-dihydroxybenzoate as part of the enterobactin biosynthesis pathway. In this pathway, chorismate, which is the product of the chorismate biosynthesis pathway, is converted to isochorismate in a reaction catalyzed by isochorismate synthase. Following this, a water molecule is added to isochorismate by isochorismatase, which then removes a pyruvic acid molecule as a byproduct, and forms (2S, 3S)-2,3-dihydroxy-2,3-dihydrobenzoate. Finally, 2,3-dihydro-2,3-dihydroxybenzoate dehydrogenase catalyzes the dehydrogenation of (2S, 3S)-2,3-dihydroxy-2,3-dihydrobenzoate into 2-pyrocatechuric acid (2,3-dihydroxybenzoate), using NAD as a cofactor. 2-Pyrocatechuric acid can then be used as a part of the enterobactin biosynthesis pathway, or it can be converted to 2-carboxymuconate by blue copper oxidase cueO.

## Compounds and other labels in the diagram
(2S,3S)-2,3-dihydroxy-2,3-dihydrobenzoate; 2-Carboxymuconate; 2-Pyrocatechuic acid; Anthranilate synthase component 1; Chorismate; Hydrogen Ion; isochorismate; NAD; NADH; Oxygen; Pyruvic acid; Water

Pathway: 2,3-Dihydroxybenzoate Biosynthesis (SMP0364517, PW370373)